# Protein modification > glycosylation > O-linked glycosylation > serine/threonine O-linked glycosylation > O-fucosyltransferase (SPY)

Organism: Micromonas commoda
Source: MapMan bin assignment (PLAZA 5.0)

Genes assigned to this bin (1):
- MCO11G381

Identifier: 18.1.2.2.1
Parent bin: Protein modification > glycosylation > O-linked glycosylation > serine/threonine O-linked glycosylation
